Organism: Trochodendron aralioides
Source: MapMan bin assignment (PLAZA 5.0)

Cellulose (70):
TAR065G0003, TAR362G0030, TAR362G0383, TAR365G0371, TAR365G0497, TAR369G1070, TAR371G0346, TAR371G0859, TAR374G0604, TAR374G1200, TAR374G1669, TAR375G0386, TAR375G0435, TAR375G0753, TAR375G1149, TAR376G1053, TAR381G0179, TAR381G0364, TAR381G0454, TAR381G0487, TAR381G0720, TAR381G0998, TAR381G1061, TAR381G1178, TAR381G1331,
TAR383G0120, TAR383G0150, TAR383G0212, TAR383G0384, TAR383G0681, TAR622G0510, TAR622G1167, TAR623G0278, TAR624G0946, TAR625G0058, TAR625G0388, TAR625G0482, TAR625G0562, TAR625G0577, TAR625G0582, TAR625G0624, TAR625G0648, TAR625G0752, TAR625G1325, TAR625G1375, TAR625G1400, TAR625G1403, TAR626G1161, TAR626G1262, TAR626G1340,
TAR626G1945, TAR627G0007, TAR628G0289, TAR628G0835, TAR628G0905, TAR628G1473, TAR629G1899, TAR629G2704, TAR629G2835, TAR629G2958, TAR629G3379, TAR633G0822, TAR633G1029, TAR633G1518, TAR633G1804, TAR633G2571, TAR636G1876, TAR636G2030, TAR636G3054, TAR636G3464

Casparian strip formation (9):
TAR626G0124, TAR383G0077, TAR633G1067, TAR369G1138, TAR157G0002, TAR371G0798, TAR369G0640, TAR157G0005, TAR623G0713

Hemicellulose (137):
TAR006G0005, TAR155G0001, TAR209G0001, TAR213G0002, TAR266G0001, TAR362G0301, TAR362G0378, TAR362G0396, TAR362G0408, TAR362G0478, TAR362G0730, TAR362G0892, TAR362G1187, TAR362G1202, TAR365G1049, TAR365G1059, TAR365G1086, TAR369G0447, TAR369G0884, TAR369G0931, TAR369G1044, TAR371G0217, TAR371G0807, TAR371G1238, TAR374G0099,
TAR374G0321, TAR374G0333, TAR374G0499, TAR374G1309, TAR374G1687, TAR375G0203, TAR375G0385, TAR375G0549, TAR375G0661, TAR376G0471, TAR376G0565, TAR376G0751, TAR376G1098, TAR376G1101, TAR376G1121, TAR381G0175, TAR381G0463, TAR381G0476, TAR381G0515, TAR381G0583, TAR381G0598, TAR381G0671, TAR381G0691, TAR381G0721, TAR381G0795,
TAR381G0929, TAR381G1333, TAR381G1361, TAR381G1581, TAR381G1679, TAR383G0037, TAR383G0211, TAR383G0397, TAR383G0929, TAR622G0217, TAR622G0585, TAR622G0645, TAR622G0725, TAR622G0844, TAR622G0934, TAR622G1238, TAR622G1264, TAR622G1333, TAR623G0150, TAR623G0209, TAR623G0232, TAR623G0354, TAR623G0566, TAR623G0643, TAR623G1689,
TAR624G0465, TAR624G0628, TAR625G0350, TAR625G1038, TAR625G1105, TAR625G1345, TAR625G1377, TAR626G0009, TAR626G1683, TAR627G0270, TAR627G0506, TAR627G0917, TAR627G0939, TAR628G0186, TAR628G0630, TAR628G0773, TAR628G0782, TAR628G0845, TAR628G1044, TAR628G1051, TAR628G1115, TAR628G1387, TAR628G1492, TAR628G1551, TAR628G1565,
TAR628G1690, TAR629G0166, TAR629G0566, TAR629G0919, TAR629G1712, TAR629G2141, TAR629G2146, TAR629G2203, TAR629G2450, TAR629G2469, TAR629G2863, TAR629G3236, TAR633G0759, TAR633G0848, TAR633G1146, TAR633G1313, TAR633G1537, TAR633G2090, TAR633G2443, TAR633G2679, TAR636G0235, TAR636G0350, TAR636G0379, TAR636G0673, TAR636G0730,
TAR636G0983, TAR636G1301, TAR636G1661, TAR636G1717, TAR636G1960, TAR636G2822, TAR636G2856, TAR636G2969, TAR636G3071, TAR636G3456, TAR640G0006, TAR724G0005

Pectin (160):
TAR365G0092, TAR633G1612, TAR374G1124, TAR633G2315, TAR629G2531, TAR624G0923, TAR628G0392, TAR381G0187, TAR374G1459, TAR375G0240, TAR624G0906, TAR626G0787, TAR629G1660, TAR383G0032, TAR624G1218, TAR624G0531, TAR623G0019, TAR636G2300, TAR633G0228, TAR623G0636, TAR624G0066, TAR627G0523, TAR381G0624, TAR376G0551, TAR374G0940,
TAR371G0689, TAR636G1175, TAR369G0409, TAR362G0002, TAR365G0797, TAR636G0306, TAR365G0817, TAR629G1068, TAR362G1119, TAR376G0276, TAR622G1285, TAR626G0205, TAR628G1029, TAR362G0413, TAR633G1389, TAR629G1182, TAR622G0222, TAR626G1356, TAR362G1213, TAR629G2403, TAR624G0190, TAR362G0836, TAR362G0384, TAR629G0966, TAR622G0048,
TAR376G1219, TAR636G1088, TAR629G0394, TAR622G1372, TAR633G2646, TAR636G2538, TAR625G0108, TAR622G0595, TAR633G2554, TAR629G3307, TAR381G0011, TAR362G0239, TAR565G0001, TAR624G1234, TAR625G1473, TAR365G1203, TAR625G0140, TAR625G1341, TAR371G0815, TAR636G3073, TAR627G0086, TAR383G0557, TAR365G0758, TAR383G0649, TAR374G0341,
TAR624G1093, TAR622G0221, TAR383G0788, TAR628G0865, TAR374G1184, TAR627G0915, TAR626G0398, TAR374G0979, TAR369G0035, TAR633G1293, TAR626G1872, TAR369G0786, TAR375G0347, TAR627G1109, TAR468G0009, TAR371G0288, TAR381G0733, TAR376G0544, TAR383G0252, TAR381G0689, TAR628G0262, TAR636G3688, TAR094G0004, TAR636G0845, TAR627G0840,
TAR636G2292, TAR365G0292, TAR623G1518, TAR375G0951, TAR375G0532, TAR629G1709, TAR626G1735, TAR629G0347, TAR624G0421, TAR365G0598, TAR633G0374, TAR636G1667, TAR633G1159, TAR622G0931, TAR626G1978, TAR629G1246, TAR636G0832, TAR565G0002, TAR365G1000, TAR374G1606, TAR636G2907, TAR375G0656, TAR362G0370, TAR624G1395, TAR627G0237,
TAR627G0394, TAR365G1205, TAR381G0747, TAR383G0323, TAR629G2780, TAR383G0692, TAR624G0202, TAR362G0762, TAR371G0191, TAR636G3127, TAR636G3395, TAR472G0002, TAR629G1634, TAR624G1370, TAR629G0623, TAR625G1451, TAR629G2874, TAR374G0449, TAR625G0591, TAR624G0137, TAR216G0003, TAR362G0300, TAR629G1088, TAR626G1808, TAR381G0928,
TAR629G0938, TAR633G1432, TAR622G0991, TAR627G0873, TAR362G1089, TAR636G1927, TAR628G1134, TAR628G0467, TAR628G1684, TAR625G1108

Proteins (116):
TAR099G0001 TAR260G0005 TAR315G0002 TAR333G0004 TAR362G0242 TAR362G1258 TAR365G0559 TAR365G0671 TAR365G0676 TAR365G0864 TAR369G0032 TAR369G0088 TAR369G0318 TAR369G0353 TAR369G0363 TAR369G0387 TAR369G0423 TAR369G0730 TAR369G0731 TAR369G0903 TAR369G0953 TAR369G0969 TAR369G0991 TAR374G0276 TAR374G0808
TAR374G0858 TAR374G1015 TAR374G1052 TAR374G1176 TAR374G1363 TAR375G0128 TAR375G0631 TAR376G0535 TAR376G0677 TAR376G0791 TAR381G0073 TAR381G0093 TAR381G0274 TAR381G0712 TAR383G0145 TAR383G0390 TAR383G0915 TAR622G0021 TAR622G0283 TAR622G0354 TAR622G0472 TAR622G0478 TAR622G0871 TAR622G1289 TAR622G1290
TAR622G1356 TAR623G0294 TAR623G0371 TAR623G0456 TAR623G0881 TAR623G1166 TAR623G1176 TAR623G1615 TAR623G1680 TAR624G0047 TAR624G0187 TAR624G0883 TAR624G0977 TAR624G1411 TAR625G0646 TAR625G1107 TAR626G0042 TAR626G0230 TAR626G1681 TAR626G1851 TAR626G1876 TAR627G0349 TAR627G0500 TAR627G1029 TAR628G0337
TAR628G0706 TAR628G0745 TAR628G0779 TAR628G0997 TAR628G1145 TAR628G1198 TAR628G1546 TAR629G0463 TAR629G0655 TAR629G0730 TAR629G1271 TAR629G1571 TAR629G1947 TAR629G2455 TAR629G3083 TAR629G3350 TAR633G0260 TAR633G0401 TAR633G0452 TAR633G0728 TAR633G0815 TAR633G0877 TAR633G1504 TAR633G1632 TAR633G2264
TAR633G2411 TAR633G2704 TAR633G2725 TAR633G2778 TAR636G0399 TAR636G0573 TAR636G1141 TAR636G1943 TAR636G1947 TAR636G1990 TAR636G2569 TAR636G2677 TAR636G2768 TAR636G3248 TAR636G3306 TAR636G3440

Hydroxycinnamic acids (1):
TAR624G0009

Lignin (58):
TAR083G0001, TAR144G0001, TAR369G1104, TAR374G1670, TAR375G0759, TAR376G0178, TAR376G0341, TAR376G0772, TAR376G0782, TAR376G1151, TAR381G0069, TAR381G0267, TAR381G0764, TAR381G0806, TAR381G1248, TAR381G1661, TAR383G0189, TAR383G0637, TAR383G1074, TAR615G0001, TAR622G0228, TAR623G0131, TAR623G0296, TAR623G0299, TAR623G1574,
TAR624G0611, TAR625G0080, TAR625G0130, TAR625G0662, TAR625G1026, TAR625G1160, TAR625G1430, TAR626G1104, TAR626G1181, TAR626G1441, TAR628G0270, TAR628G0282, TAR628G0655, TAR628G0953, TAR628G1314, TAR629G0093, TAR629G0359, TAR629G0645, TAR629G1130, TAR633G0128, TAR633G0340, TAR633G1011, TAR633G1031, TAR633G1721, TAR636G0292,
TAR636G0927, TAR636G1193, TAR636G1437, TAR636G1451, TAR636G1468, TAR636G2898, TAR636G2944, TAR636G3433

Callose (21):
TAR626G0781, TAR636G2721, TAR369G0110, TAR627G0558, TAR628G0760, TAR629G0489, TAR636G0411, TAR624G0786, TAR636G0207, TAR633G0847, TAR374G1379, TAR622G1283, TAR623G1623, TAR381G0391, TAR626G1050, TAR369G0109, TAR629G2299, TAR626G0256, TAR626G1314, TAR622G0295, TAR627G0393

Sporopollenin (18):
TAR375G0224, TAR622G1101, TAR220G0001, TAR375G0090, TAR069G0001, TAR629G0349, TAR402G0001, TAR376G0967, TAR374G1057, TAR623G1271, TAR627G0575, TAR629G3084, TAR374G0614, TAR623G0203, TAR636G2437, TAR352G0001, TAR376G0167, TAR383G0263

Cutin and suberin (66):
TAR624G0642, TAR623G1483, TAR629G2501, TAR362G1227, TAR375G0269, TAR636G0498, TAR627G0959, TAR036G0001, TAR633G2775, TAR636G3491, TAR622G0616, TAR374G0170, TAR629G1291, TAR383G0503, TAR374G1396, TAR369G0958, TAR636G2781, TAR374G0505, TAR375G0660, TAR633G0065, TAR383G1080, TAR383G0260, TAR633G2640, TAR371G0056, TAR371G1180,
TAR629G0521, TAR369G0983, TAR636G2078, TAR625G1213, TAR284G0003, TAR383G0459, TAR365G0601, TAR375G0617, TAR636G0709, TAR622G0190, TAR623G0991, TAR636G0812, TAR362G0738, TAR633G2126, TAR629G0662, TAR623G0776, TAR625G1065, TAR623G1411, TAR622G0782, TAR375G1097, TAR629G2631, TAR371G1042, TAR375G0483, TAR622G0367, TAR365G0410,
TAR636G0919, TAR633G1884, TAR636G1597, TAR636G1376, TAR636G2327, TAR369G0104, TAR629G1388, TAR623G1043, TAR629G0822, TAR365G1257, TAR636G1506, TAR362G0206, TAR636G1492, TAR629G1952, TAR629G2206, TAR633G2746

MapMan bin: Cell wall organisation
Identifier: 21
Child terms with annotated genes: Cell wall organisation > cellulose (70); Cell wall organisation > Casparian strip formation (9); Cell wall organisation > hemicellulose (137); Cell wall organisation > pectin (160); Cell wall organisation > cell wall proteins (116); Cell wall organisation > cell wall hydroxycinnamic acids (1); Cell wall organisation > lignin (58); Cell wall organisation > callose (21); Cell wall organisation > sporopollenin (18); Cell wall organisation > cutin and suberin (66)
